A KEGG organism pathway
Organism: Cotesia typhae (Eukaryotes > Animals > Insects > Hymenoptera)
Projected from a reference pathway through KEGG orthologs, so not all of it need apply to this organism.
Only part of this genome's gene assignments is listed here.

Interactions and regulation (reference wiring, genes placed by orthology)
* Ilp-2 indirectly activates Ras85d/Ras64b/141530162 [MRAS].
* Ras85d/Ras64b/141530162 [MRAS] indirectly activates Pdk1.
* Pdk1 activates Akt by phosphorylation.
* Akt inhibits the complex of Gig + Tsc1 by phosphorylation.
* The complex of Gig + Tsc1 inhibits Rheb.
* Rheb activates the complex of Raptor + Tor + Lst8.
* The complex of Raptor + Tor + Lst8 activates Tap42 and 141531640 [RPS6KB]/141531833 [RPS6KB].
* The complex of Raptor + Tor + Lst8 inhibits Atg1 and Atg13 by phosphorylation.
* Tap42 activates Mts.
* Mts inhibits Atg1 by dephosphorylation.
* Atg1 activates Atg2, Atg13, Atg6 and 141524915 [AMBRA1] by phosphorylation.
* Atg1 activates Atg14.
* Atg1 binds Atg101.
* Atg13 activates Atg9, Atg14 and 141533043 [VMP1].
* Atg13 binds Atg101.
* 141533043 [VMP1] activates Atg6.
* Atg6 activates 141532194 [NRBF2] and Pi3k59f.
* 141532194 [NRBF2] activates Pi3k59f.
* Pi3k59f activates 1-Phosphatidyl-D-myo-inositol by phosphorylation.
* Atg14 activates 141532194 [NRBF2].
* Atg14 binds Atg6.
* Atg2 binds Atg18a/141525011 [WDR45]/141525610 [WDR45].
* 141524915 [AMBRA1] activates Atg6 by phosphorylation.
* Pi3k92e activates Phosphatidylinositol-3,4,5-trisphosphate by phosphorylation.
* Phosphatidylinositol-3,4,5-trisphosphate activates Pdk1.
* Pten inhibits Phosphatidylinositol-3,4,5-trisphosphate by dephosphorylation.
* Dsor1 activates Rl by phosphorylation.
* Rl activates the complex of Gig + Tsc1 by phosphorylation.
* Rab8/141526913 [RAB39B] binds GDP.
* Rab8/141526913 [RAB39B] binds GTP.
* Sima indirectly activates Bnip3.
* Bnip3 inhibits Rheb and 141532554 [BCL2L1].
* 141532554 [BCL2L1] inhibits Atg6.
* The complex of Raga-b + Ragc-d activates the complex of Raptor + Tor + Lst8.
* Lst8 binds Tor.
* Lkb1 activates Ampkalpha by phosphorylation.
* Ampkalpha activates the complex of Gig + Tsc1 by phosphorylation.
* Ampkalpha inhibits Raptor by phosphorylation.
* Raptor binds Tor.
* 141526707 [MAP3K7] activates Ampkalpha by phosphorylation.
* Pka-c1/141527030 [PKA] inhibits Ampkalpha, Atg1, Atg13 and Atg8a/141527136 [MAP1LC] by phosphorylation.
* 141532440 [ITPR1] inhibits Atg6.
* Syx17 activates Atg14.
* Endob activates Uvrag and Atg9.
* Uvrag indirectly inhibits Atg14.
* Uvrag activates Atg6.
* Ire1 indirectly activates Bsk.
* Bsk inhibits 141532554 [BCL2L1] by phosphorylation.
* 141530789 [EIF2AK4]/141530833 [EIF2AK4] activates Eif2alpha by phosphorylation.
* 141525636 [HMGB1] activates Atg6.
* Vps15 activates Pi3k59f.
* 141534128 [MTMR3_4] inhibits 1-Phosphatidyl-1D-myo-inositol 3-phosphate by dephosphorylation.
* 1-Phosphatidyl-1D-myo-inositol 3-phosphate activates Atg18a/141525011 [WDR45]/141525610 [WDR45] and 141538497 [ZFYVE1].
* Edtp inhibits 1-Phosphatidyl-1D-myo-inositol 3-phosphate by dephosphorylation.
* Atg7 activates Atg12 and Atg8a/141527136 [MAP1LC].
* Atg12 binds Atg5.
* Atg10 activates Atg12.
* The complex of Atg12 + Atg5 activates Atg3.
* The complex of Atg12 + Atg5 indirectly activates Atg8a/141527136 [MAP1LC].
* Atg3 activates Atg8a/141527136 [MAP1LC].
* Atg4a/Atg4b activates Atg8a/141527136 [MAP1LC].
* Phosphatidylethanolamine binds Atg8a/141527136 [MAP1LC].
* Atg8a/141527136 [MAP1LC] binds Bchs.
* Bchs binds Rpl40 group (Rpl40, Rps27a, 141536432 [UBB_C], 141538346 [UBB_C]).
* Syx17 binds Snap29.
* Ykt6 binds Snap29.
* Snap29 binds Syx7.
* Atg8a/141527136 [MAP1LC] binds Epg5, Plekhm1, Vps11 group (Vps11, Vps16a, Dor, Car, Vps39, Lt), Bruce and Grasp65.
* Epg5 binds Rab7.
* Grasp65 binds 141536633 [LAMP1_2].
* Vps11 group binds Rab7.
* Plekhm1 binds Rab7.

Genes
* Pi3k59f (141527835): (RefSeq) phosphatidylinositol 3-kinase 59F [K00914; EC 2.7.1.137]
* Pi3k92e (141529557): (RefSeq) phosphatidylinositol 3-kinase 92E [K00922; EC 2.7.1.153]
* Pten (141527768): (RefSeq) phosphatase and tensin-like protein isoform X1 [K01110; EC 3.1.3.16, 3.1.3.48, 3.1.3.67]
* Ctsl1 (141535532): (RefSeq) cathepsin L [K01365; EC 3.4.22.15]
* Cathd (141527174): (RefSeq) cathepsin D [K01379; EC 3.4.23.5]
* 141527623: lysosomal aspartic protease-like [K01379; EC 3.4.23.5]
* Rpl40 (141533805): ubiquitin-large subunit ribosomal protein L40e [K02927]
* Rps27a (141536695): (RefSeq) ribosomal protein S27A [K02977]
* Eif2alpha (141534231): (RefSeq) eukaryotic translation initiation factor 2 subunit alpha [K03237]
* 141527030: cAMP-dependent protein kinase catalytic subunit 1 [K04345; EC 2.7.11.11]
* Pka-c1 (141527413): (RefSeq) protein kinase, cAMP-dependent, catalytic subunit 1 [K04345; EC 2.7.11.11]
* Dsor1 (141532628): (RefSeq) mitogen-activated protein kinase kinase 1 [K04368; EC 2.7.12.2]
* Rl (141530262): (RefSeq) mitogen-activated protein kinase rl [K04371; EC 2.7.11.24]
* Mts (141527260): (RefSeq) protein phosphatase 2 catalytic subunit mts [K04382; EC 3.1.3.16]
* 141526707: mitogen-activated protein kinase kinase kinase 7 [K04427; EC 2.7.11.25]
* Bsk (141525328): (RefSeq) mitogen-activated protein kinase dJNK [K04440; EC 2.7.11.24]
* Akt (141527822): (RefSeq) AKT serine/threonine protein kinase isoform X1 [K04456; EC 2.7.11.1]
* Ilp-2 (141528146): insulin [K04526]
* 141532554: Bcl-2-like 1 (apoptosis regulator Bcl-X) [K04570]
* 141531640: ribosomal protein S6 kinase beta-1 [K04688; EC 2.7.11.1]
* 141531833: ribosomal protein S6 kinase beta-1 [K04688; EC 2.7.11.1]
* 141532440: inositol 1,4,5-triphosphate receptor type 1 [K04958]
* Ikkepsilon (141524613): (RefSeq) I-kappaB kinase epsilon [K05410; EC 2.7.11.10]
* Pdk1 (141524582): (RefSeq) phosphoinositide-dependent kinase 1 isoform X1 [K06276; EC 2.7.11.1]
* 141536633: lysosome-associated membrane glycoprotein 1-like [K06528]
* Ampkalpha (141529683): (RefSeq) AMP-activated protein kinase alpha subunit [K07198; EC 2.7.11.31]
* Tor (141530204): (RefSeq) serine/threonine-protein kinase Tor [K07203; EC 2.7.11.1]
* Raptor (141527246): (RefSeq) regulatory associated protein of MTOR complex 1 isoform X1 [K07204]
* Tsc1 (141528619): tuberous sclerosis 1 [K07206]
* Gig (141526914): tuberous sclerosis 2 [K07207]
* Rheb (141525611): Ras homolog enriched in brain [K07208]
* Lkb1 (141534474): (RefSeq) lkb1/serine/threonine kinase 11 [K07298; EC 2.7.11.1]
* Ras85d (141527168): (RefSeq) ras-like protein 1 [K07827]
* Ras64b (141525271): (RefSeq) ras-like protein 2 [K07830]
* 141530162: Ras-related protein M-Ras [K07831]
* Rab1 (141530799): (RefSeq) RAS oncogene family member Rab1 [K07874]
* Rab7 (141524141): (RefSeq) RAS oncogene family member Rab7 [K07897; EC 3.6.5.2]
* Rab8 (141531292): (RefSeq) RAS oncogene family member Rab8 [K07901]
* 141526913: ras-related protein Rab-39B-like [K07925]
* Lst8 (141524528): (RefSeq) MTOR associated protein, LST8 [K08266]
* Sima (141531227): hypoxia-inducible factor 1 alpha [K08268]
* Atg1 (141531759): (RefSeq) serine/threonine-protein kinase unc-51-like protein Atg1 [K08269; EC 2.7.11.1]
* Atg13 (141532555): (RefSeq) LOW QUALITY PROTEIN: autophagy-related 13 [K08331]
* Vps15 (141533118): (RefSeq) vacuolar protein sorting 15 isoform X1 [K08333; EC 2.7.11.1]
* Atg6 (141531180): (RefSeq) beclin-1-like Atg6 isoform X1 [K08334]
* Atg12 (141527281): (RefSeq) autophagy-related 12 [K08336]
* Atg7 (141534464): (RefSeq) autophagy-related 7 [K08337]
* Atg5 (141532187): (RefSeq) autophagy protein 5 [K08339]
* Atg8a (141532904): (RefSeq) GABA type A receptor-associated protein autophagy-related 8a [K08341]
* Atg4a (141530616): (RefSeq) autophagy-related 4a isoform X1 [K08342; EC 3.4.22.-]
* Atg4b (141536401): (RefSeq) autophagy-related 4b [K08342; EC 3.4.22.-]
* Atg3 (141525407): (RefSeq) autophagy-related protein 3 [K08343]
* Syx7 (141538173): (RefSeq) syntaxin 7 [K08488]
* Syx17 (141529016): (RefSeq) syntaxin 17 [K08491]
* Snap29 (141533383): (RefSeq) synaptosomal-associated protein 29kDa [K08509]
* Ykt6 (141534122): (RefSeq) YKT6 v-SNARE homolog [K08516]
* 141536432: polyubiquitin [K08770]
* 141538346: polyubiquitin-B [K08770]
* Ire1 (141527540): (RefSeq) serine/threonine-protein kinase/endoribonuclease Ire1 isoform X1 [K08852; EC 2.7.11.1, 3.1.26.-]
* 141527136: microtubule-associated protein 1 light chain 3 alpha [K10435]
* Bruce (141531223): (RefSeq) BIR repeat containing ubiquitin-conjugating enzyme isoform X1 [K10586; EC 2.3.2.23]
* 141525636: uncharacterized protein LOC141525636 isoform X1 [K10802]
* Endob (141532741): (RefSeq) SH3 domain containing GRB2 like, endophilin-B isoform X1 [K11248]
* Bnip3 (141528360): (RefSeq) BCL2 interacting protein 3 isoform X1 [K15464]
* Raga-b (141530195): Ras-related GTP-binding protein A/B [K16185]
* Ragc-d (141534753): Ras-related GTP-binding protein C/D [K16186]
* 141530789: LOW QUALITY PROTEIN: eIF-2-alpha kinase GCN2-like [K16196; EC 2.7.11.1]
* 141530833: LOW QUALITY PROTEIN: eIF-2-alpha kinase GCN2-like [K16196; EC 2.7.11.1]
* 141538497: zinc finger FYVE domain-containing protein 1 [K17603]
* Tap42 (141532750): (RefSeq) immunoglobulin binding protein Tap42 [K17606]
* Atg10 (141525078): (RefSeq) autophagy-related 10 [K17888]
* Atg14 (141530907): (RefSeq) autophagy related protein 14 isoform X1 [K17889]
* Atg2 (141530611): (RefSeq) autophagy-related 2 [K17906]
* Atg9 (141533999): (RefSeq) autophagy-related protein 9 isoform X1 [K17907]
* Atg18a (141529605): (RefSeq) LOW QUALITY PROTEIN: autophagy-related 18a [K17908]
* 141524915: uncharacterized protein LOC141524915 isoform X1 [K17985]
* 141534128: phosphatidylinositol-3,5-bisphosphate 3-phosphatase MTMR3 isoform X1 [K18082; EC 3.1.3.48, 3.1.3.64, 3.1.3.95]
* Edtp (141531891): (RefSeq) egg-derived tyrosine phosphatase [K18086; EC 3.1.3.64, 3.1.3.95]
* Atg101 (141535693): (RefSeq) autophagy-related protein 101 [K19730]
* Vps11 (141532771): (RefSeq) vacuolar protein sorting 11 [K20179]
* Vps16a (141531159): (RefSeq) vacuolar protein sorting 16 isoform X1 [K20180]
* Dor (141530258): (RefSeq) vacuolar protein sorting-associated protein 18 dor [K20181]
* Car (141537687): (RefSeq) vacuolar protein sorting-associated protein 33A [K20182]
* Vps39 (141535608): (RefSeq) vacuolar protein sorting 39 [K20183]
* Lt (141526704): (RefSeq) vacuolar protein sorting-associated protein light [K20184]
* 141532194: uncharacterized protein LOC141532194 [K21246]
* 141533043: vacuole membrane protein 1 [K21248]
* Uvrag (141527204): (RefSeq) UV-resistance associated gene [K21249]
* Bchs (141530997): (RefSeq) WD repeat and FYVE domain containing 3 bchs [K22262]
* 141525011: WD repeat domain phosphoinositide-interacting protein 3 isoform X1 [K22991]
* 141525610: WD repeat domain phosphoinositide-interacting protein 4 [K22991]
* Plekhm1 (141527562): (RefSeq) pleckstrin homology and RUN domain containing M1 [K23282]
* Epg5 (141538486): (RefSeq) ectopic P-granules autophagy protein 5 isoform X1 [K23883]
* Grasp65 (141531813): Golgi reassembly-stacking protein [K26797]

The pathway described above: Autophagy - animal - Cotesia typhae
KEGG pathway ctyp04140
Class: Cellular Processes > Transport and catabolism

Autophagy (or macroautophagy) is a cellular catabolic pathway involving in protein degradation, organelle turnover, and non-selective breakdown of cytoplasmic components, which is evolutionarily conserved among eukaryotes and exquisitely regulated. This progress initiates with production of the autophagosome, a double-membrane intracellular structure of reticular origin that engulfs cytoplasmic contents and ultimately fuses with lysosomes for cargo degradation. Autophagy is regulated in response to extra- or intracellular stress and signals such as starvation, growth factor deprivation and ER stress. Constitutive level of autophagy plays an important role in cellular homeostasis and maintains quality control of essential cellular components.
